Pathway: Viral myocarditis - Dipodomys spectabilis (banner-tailed kangaroo rat)
KEGG pathway dsp05416
Organism: Dipodomys spectabilis (banner-tailed kangaroo rat) (Eukaryotes > Animals > Mammals > Rodents)
Derived from the reference map by orthology, which does not show that the pathway is active here.
Class: Human Diseases > Cardiovascular disease

Myocarditis is a cardiac disease associated with inflammation and injury of the myocardium. It results from various etiologies, both noninfectious and infectious, but coxsackievirus B3 (CVB3) is still considered the dominant etiological agent. Myocarditis may be caused by direct cytopathic effects of virus, a pathologic immune response to persistent virus, or autoimmunity triggered by the viral infection. The virus enters the myocyte through internalization of the coxsackie-adenoviral receptor (CAR) and its coreceptor, decay-accelerating factor (DAF). Viral proteases cleave various proteins in the host cell. One example is viral protease 2A, which cleaves eukaryote initiation factor 4G (eIF4G) and the dystrophin protein, resulting in a complete shutdown of cap-dependent RNA translation and cytoskeletal destruction in infected cardiomyocytes, respectively. CVB3 also cleaves the member of the Bcl-2 family Bid, leading to apoptosis. CVB3 infection also induces the cleavage of cyclin D protein through a proteasome-dependent pathway, leading to the host cell-growth arrest. Viral infection and necrosis of myocytes may lead to the release of intracellular antigens, resulting in activation of self-reactive T cells. CVB infection is a significant cause of dilated cardiomyopathy (DCM) as well as myocarditis. Epidemiologically, myocarditis underlies a significant portion of patients with DCM.

## Interactions and regulation (reference wiring, genes placed by orthology)
  Lama2/Lama1 binds Dag1.
  Dag1 binds Dag1.
  Dag1 binds Dmd (missing interaction).
  Dag1 binds the complex of Sgcd + Sgcg/Sgcz + Sgcb + Sgca/Sgce.
  Dmd binds Actg1/Actb (missing interaction).
  122111099 [MHC2] group (122111099 [MHC2], 122111100 [MHC2], 122111152 [MHC2], 122111153 [MHC2], 122111154 [MHC2], 122111155 [MHC2], 122111156 [MHC2], 122111157 [MHC2], 122111160 [MHC2], 122111352 [MHC2], 122111353 [MHC2]) activates 122125452 [TRAV]/122125471 [TRAV].
  Cd55 indirectly activates Fyn and Abl1/Abl2.
  Fyn activates Cav1 by phosphorylation.
  Abl1/Abl2 activates Rac1/Rac2/Rac3.
  Cav3 binds Nos1.
  Nos1 binds the complex of Snta1/Sntb1/Sntb2 + Dtna + Dmd.
  Cd40lg activates Cd40.
  122111313 [MHC1] group (122111313 [MHC1], 122111314 [MHC1], 122111316 [MHC1], 122111318 [MHC1], 122111319 [MHC1], 122111320 [MHC1], 122111321 [MHC1], 122111322 [MHC1], 122111324 [MHC1], 122111325 [MHC1], 122111326 [MHC1]) activates 122125452 [TRAV]/122125471 [TRAV].
  Cd80/Cd86 activates Cd28.
  Icam1 activates Itgal/Itgb2/122114242 [ITGB2].
  Casp8 activates Bid.
  Bid indirectly activates 122110854 [CYC] group (122110854 [CYC], 122112201 [CYC], 122115021 [CYC], 122116980 [CYC], 122117286 [CYC], 122124195 [CYC]).
  122110854 [CYC] group activates Casp9.
  Casp9 activates Casp3.

## Genes
  Dag1 (122095549): dystroglycan [K06265]
  Itgal (122096293): integrin alpha-L [K05718]
  Cd28 (122096428): T-cell-specific surface glycoprotein CD28 isoform X1 [K06470]
  Casp8 (122096450): caspase-8 [K04398; EC 3.4.22.61]
  Cd40lg (122097106): CD40 ligand [K03161]
  Eif4g1 (122097376): eukaryotic translation initiation factor 4 gamma 1 isoform X1 [K03260]
  Cd80 (122098450): T-lymphocyte activation antigen CD80 isoform X1 [K05412]
  Cd86 (122098803): T-lymphocyte activation antigen CD86 isoform X1 [K05413]
  Nos1 (122099033): nitric oxide synthase, brain [K13240; EC 1.14.13.39]
  Casp9 (122099125): caspase-9 [K04399; EC 3.4.22.62]
  Rac3 (122099403): ras-related C3 botulinum toxin substrate 3 [K07861]
  Actg1 (122099409): actin, cytoplasmic 2 [K05692]
  Ccnd1 (122099882): G1/S-specific cyclin-D1 [K04503]
  Sgca (122100380): alpha-sarcoglycan [K12565]
  Sgcd (122101054): delta-sarcoglycan [K12563]
  Itgb2 (122101293): integrin beta-2 [K06464]
  Bid (122101664): BH3-interacting domain death agonist isoform X1 [K04726]
  Sntb1 (122102442): beta-1-syntrophin [K24064]
  Abl2 (122103748): tyrosine-protein kinase ABL2 isoform X1 [K08887; EC 2.7.10.2]
  Dtna (122104295): LOW QUALITY PROTEIN: dystrobrevin alpha [K26998]
  Cxadr (122105549): coxsackievirus and adenovirus receptor isoform X1 [K06788]
  Sgcb (122106663): beta-sarcoglycan [K12566]
  Cav3 (122108190): caveolin-3 [K12959]
  Fyn (122108458): tyrosine-protein kinase Fyn isoform X1 [K05703; EC 2.7.10.2]
  Abl1 (122108952): tyrosine-protein kinase ABL1 isoform X1 [K06619; EC 2.7.10.2]
  Cd55 (122109483): complement decay-accelerating factor [K04006]
  122110854: cytochrome c [K08738]
  122111099: HLA class II histocompatibility antigen, DP alpha 1 chain [K06752]
  122111100: HLA class II histocompatibility antigen, DO alpha chain [K06752]
  122111152: HLA class II histocompatibility antigen, DO beta chain-like [K06752]
  122111153: HLA class II histocompatibility antigen, DR beta 4 chain-like [K06752]
  122111154: H-2 class II histocompatibility antigen, E-S beta chain-like [K06752]
  122111155: HLA class II histocompatibility antigen, DR beta 4 chain-like [K06752]
  122111156: HLA class II histocompatibility antigen, DR alpha chain [K06752]
  122111157: DLA class II histocompatibility antigen, DR-1 beta chain-like [K06752]
  122111160: HLA class II histocompatibility antigen, DP beta 1 chain-like [K06752]
  122111313: class I histocompatibility antigen, Gogo-B*0101 alpha chain-like isoform X1 [K06751]
  122111314: patr class I histocompatibility antigen, A-126 alpha chain-like isoform X1 [K06751]
  122111316: patr class I histocompatibility antigen, B-2 alpha chain-like isoform X1 [K06751]
  122111318: saoe class I histocompatibility antigen, A alpha chain-like isoform X1 [K06751]
  122111319: saoe class I histocompatibility antigen, A alpha chain-like isoform X1 [K06751]
  122111320: saoe class I histocompatibility antigen, A alpha chain-like isoform X1 [K06751]
  122111321: HLA class I histocompatibility antigen, B alpha chain-like isoform X1 [K06751]
  122111322: patr class I histocompatibility antigen, A-126 alpha chain-like isoform X1 [K06751]
  122111324: saoe class I histocompatibility antigen, A alpha chain-like isoform X1 [K06751]
  122111325: saoe class I histocompatibility antigen, A alpha chain-like isoform X1 [K06751]
  122111326: saoe class I histocompatibility antigen, A alpha chain-like isoform X1 [K06751]
  122111352: HLA class II histocompatibility antigen, DM beta chain [K06752]
  122111353: HLA class II histocompatibility antigen, DM alpha chain [K06752]
  Sgce (122111925): epsilon-sarcoglycan isoform X1 [K27061]
  122112201: cytochrome c [K08738]
  Sgcg (122112801): gamma-sarcoglycan [K12564]
  122113382: myosin-6 [K17751]
  122113387: myosin-7 [K17751]
  Rac1 (122113510): ras-related C3 botulinum toxin substrate 1 isoform X1 [K04392]
  Actb (122113601): actin, cytoplasmic 1 [K05692]
  122114242: integrin beta-2-like [K06464]
  122115021: cytochrome c [K08738]
  Eif4g3 (122115145): eukaryotic translation initiation factor 4 gamma 3 isoform X1 [K03260]
  122116980: cytochrome c [K08738]
  122117286: cytochrome c [K08738]
  Eif4g2 (122117884): eukaryotic translation initiation factor 4 gamma 2 [K03260]
  Dmd (122118590): dystrophin isoform X1 [K10366]
  Rac2 (122119204): ras-related C3 botulinum toxin substrate 2 [K07860]
  Icam1 (122119665): intercellular adhesion molecule 1 [K06490]
  Cd40 (122120440): tumor necrosis factor receptor superfamily member 5 isoform X1 [K03160]
  Snta1 (122120459): alpha-1-syntrophin [K24063]
  Cav1 (122121830): caveolin-1 isoform X1 [K06278]
  Lama2 (122121860): laminin subunit alpha-2 [K05637]
  Prf1 (122122303): perforin-1 [K07818]
  122124195: cytochrome c [K08738]
  Lama1 (122124478): laminin subunit alpha-1 [K05637]
  122125452: T cell receptor alpha chain V region [K10784]
  122125471: T cell receptor alpha chain V region [K10784]
  Casp3 (122126104): caspase-3 isoform X1 [K02187; EC 3.4.22.56]
  Sntb2 (122126199): beta-2-syntrophin [K24064]
  Sgcz (122127041): zeta-sarcoglycan isoform X1 [K27062]

## Diseases
  Viral myocarditis (H00295)

## Related pathways
  Proteasome; Cell cycle; Apoptosis; Cardiac muscle contraction; ECM-receptor interaction; Antigen processing and presentation; T cell receptor signaling pathway; Dilated cardiomyopathy
